Organism: Medicago truncatula
Source: MapMan bin assignment (PLAZA 5.0)

Genes assigned to this bin (1):
- Medtr5g023770

MapMan bin: Vesicle trafficking > post-Golgi trafficking > vesicle tethering > Golgin-mediated tethering > golgin (GRIP)
Identifier: 22.3.4.10.1
Parent bin: Vesicle trafficking > post-Golgi trafficking > vesicle tethering > Golgin-mediated tethering
